Bacteriochlorophyll biosynthesis in Planktotalea frisia

Class: Porphyrin-containing compound metabolism. Proteins placed by automatic annotation (unreviewed entries).

Member: magnesium chelatase (EC 6.6.1.1). Genes: bchD (PFRI_28960, A0A1L9NUC9), bchI (PFRI_28950, A0A1L9NUR6)
  protoporphyrin IX + Mg(2+) + ATP + H2O = Mg-protoporphyrin IX + ADP + phosphate + 3 H(+) [RHEA:13961]
Member: chlorophyllide a reductase (EC 1.3.7.15). Genes: bchZ (PFRI_28830, A0A1L9NUL0)
  bacteriochlorophyllide a + 2 oxidized [2Fe-2S]-[ferredoxin] + ADP + phosphate = 3-acetyl-3-devinylchlorophyllide a + 2 reduced [2Fe-2S]-[ferredoxin] + ATP + H2O + H(+) [RHEA:48944]
  3-deacetyl-3-(1-hydroxyethyl)bacteriochlorophyllide a + 2 oxidized [2Fe-2S]-[ferredoxin] + ADP + phosphate = 3-devinyl-3-(1-hydroxyethyl)chlorophyllide a + 2 reduced [2Fe-2S]-[ferredoxin] + ATP + H2O + H(+) [RHEA:48948]
  3-deacetyl-3-vinylbacteriochlorophyllide a + 2 oxidized [2Fe-2S]-[ferredoxin] + ADP + phosphate = chlorophyllide a + 2 reduced [2Fe-2S]-[ferredoxin] + ATP + H2O + H(+) [RHEA:37051]
Other members. Genes: bchY (PFRI_28840, A0A1L9NUM2)
